# Tyrosine metabolism - Petrimonas mucosa
KEGG pathway pmuc00350
Organism: Petrimonas mucosa (Prokaryotes > Bacteria > Bacteroidota > Petrimonas)
Genes are placed on KEGG's reference pathway by orthology. The organism may not use every step.
Class: Metabolism > Amino acid metabolism

Reactions
* L-Tyrosine <=> 3-(4-Hydroxyphenyl)pyruvate. L-Tyrosine + 2-Oxoglutarate <=> 3-(4-Hydroxyphenyl)pyruvate + L-Glutamate (R00734, EC 2.6.1.1, 2.6.1.9). Catalysed by aspartate aminotransferase: aspC (ING2E5A_1308), aatA (ING2E5A_3029); histidinol-phosphate aminotransferase: hisC (ING2E5A_1601).
* L-Tyrosine <=> Phenol. L-Tyrosine + H2O <=> Phenol + Pyruvate + Ammonia (R00728, EC 4.1.99.2). Catalysed by tyrosine phenol-lyase: tpl (ING2E5A_1495).
